Translation factors in endosymbiont of Bathymodiolus septemdierum Myojin knoll

Genome GCF_001547755.1 (Gammaproteobacteria); 11 of 21 orthologous groups present.

- TufA, Translation elongation factor EF-Tu, a GTPase (COG0050): BSEPE_RS01395 (WP_066042991.1, 396 aa)
- Pth, Peptidyl-tRNA hydrolase (COG0193; EC 3.1.1.29): BSEPE_RS07445 (WP_066045746.1, 191 aa)
  an N-acyl-L-alpha-aminoacyl-tRNA + H2O = an N-acyl-L-amino acid + a tRNA + H(+)
- PrfA, Protein chain release factor RF1 (COG0216): BSEPE_RS05490 (WP_066044918.1, 363 aa)
- Efp, Translation elongation factor P (EF-P)/translation initiation factor 5A (eIF-5A) (COG0231): BSEPE_RS01295 (WP_066042925.1, 187 aa)
- Tsf, Translation elongation factor EF-Ts (COG0264): BSEPE_RS07415 (WP_066045728.1, 294 aa)
- InfC, Translation initiation factor IF-3 (COG0290): BSEPE_RS02640 (WP_083502959.1, 176 aa)
- InfA, Translation initiation factor IF-1 (COG0361): BSEPE_RS06310 (WP_066046156.1, 72 aa)
- FusA, Translation elongation factor EF-G, a GTPase (COG0480): BSEPE_RS01390 (WP_066042988.1, 700 aa)
- InfB, Translation initiation factor IF-2, a GTPase (COG0532): BSEPE_RS00375 (WP_066042404.1, 771 aa)
- PrfB, Protein chain release factor PrfB (COG1186): BSEPE_RS02115 (WP_083502953.1, 364 aa)
- PrfC, Peptide chain release factor RF-3 (COG4108): BSEPE_RS05965 (WP_066045111.1, 522 aa)
Not found in this genome: SUI1 (COG0023), SUI2 (COG1093), GCD2 (COG1184), eRF1 (COG1503), GCD7 (COG1601), TIF6 (COG1976), EFB1 (COG2092), SelB (COG3276), TEF1 (COG5256), GCD11 (COG5257)
